Peptidoglycan biosynthesis in Bartonella melophagi K-2C

Class: Cell wall biogenesis. Proteins placed by automatic annotation (unreviewed entries).

Member: D-alanine--D-alanine ligase (EC 6.3.2.4). Genes: ddl (ME3_00518, J1K1Z0)
  2 D-alanine + ATP = D-alanyl-D-alanine + ADP + phosphate + H(+) [RHEA:11224]
Member: UDP-N-acetylmuramate dehydrogenase (EC 1.3.1.98). Genes: murB (ME3_00517, J0QZA8)
  UDP-N-acetyl-alpha-D-muramate + NADP(+) = UDP-N-acetyl-3-O-(1-carboxyvinyl)-alpha-D-glucosamine + NADPH + H(+) [RHEA:12248]
Member: glutamate racemase (EC 5.1.1.3). Genes: murI (ME3_00766, J0R3L2)
  L-glutamate = D-glutamate [RHEA:12813]
Member: UDP-N-acetylmuramoyl-L-alanine--D-glutamate ligase (EC 6.3.2.9). Genes: murD (ME3_00513, J1K1Y5)
  UDP-N-acetyl-alpha-D-muramoyl-L-alanine + D-glutamate + ATP = UDP-N-acetyl-alpha-D-muramoyl-L-alanyl-D-glutamate + ADP + phosphate + H(+) [RHEA:16429]
Member: UDP-N-acetylglucosamine 1-carboxyvinyltransferase (EC 2.5.1.7). Genes: murA (ME3_00375, J0R6G9)
  phosphoenolpyruvate + UDP-N-acetyl-alpha-D-glucosamine = UDP-N-acetyl-3-O-(1-carboxyvinyl)-alpha-D-glucosamine + phosphate [RHEA:18681]
Member: UDP-N-acetylmuramate--L-alanine ligase (EC 6.3.2.8). Genes: murC (ME3_00516, J1K2Y3)
  UDP-N-acetyl-alpha-D-muramate + L-alanine + ATP = UDP-N-acetyl-alpha-D-muramoyl-L-alanine + ADP + phosphate + H(+) [RHEA:23372]
Member: UDP-N-acetylmuramoyl-L-alanyl-D-glutamate--2,6-diaminopimelate ligase (EC 6.3.2.13). Genes: murE (ME3_00510, J0R6W8)
  UDP-N-acetyl-alpha-D-muramoyl-L-alanyl-D-glutamate + meso-2,6-diaminopimelate + ATP = UDP-N-acetyl-alpha-D-muramoyl-L-alanyl-gamma-D-glutamyl-meso-2,6-diaminopimelate + ADP + phosphate + H(+) [RHEA:23676]
Member: peptidoglycan glycosyltransferase (EC 2.4.99.28). Genes: ME3_00720 (J0ZNQ2)
  [GlcNAc-(1->4)-Mur2Ac(oyl-L-Ala-gamma-D-Glu-L-Lys-D-Ala-D-Ala)](n)-di-trans,octa-cis-undecaprenyl diphosphate + beta-D-GlcNAc-(1->4)-Mur2Ac(oyl-L-Ala-gamma-D-Glu-L-Lys-D-Ala-D-Ala)-di-trans,octa-cis-undecaprenyl diphosphate = [GlcNAc-(1->4)-Mur2Ac(oyl-L-Ala-gamma-D-Glu-L-Lys-D-Ala-D-Ala)](n+1)-di-trans,octa-cis-undecaprenyl diphosphate + di-trans,octa-cis-undecaprenyl diphosphate + H(+) [RHEA:23708]
Member: UDP-N-acetylmuramoyl-tripeptide--D-alanyl-D-alanine ligase (EC 6.3.2.10). Genes: murF (ME3_00511, J1K2X9)
  D-alanyl-D-alanine + UDP-N-acetyl-alpha-D-muramoyl-L-alanyl-gamma-D-glutamyl-meso-2,6-diaminopimelate + ATP = UDP-N-acetyl-alpha-D-muramoyl-L-alanyl-gamma-D-glutamyl-meso-2,6-diaminopimeloyl-D-alanyl-D-alanine + ADP + phosphate + H(+) [RHEA:28374]
Member: phospho-N-acetylmuramoyl-pentapeptide-transferase (EC 2.7.8.13). Genes: mraY (ME3_00512, J0QZA4)
  UDP-N-acetyl-alpha-D-muramoyl-L-alanyl-gamma-D-glutamyl-meso-2,6-diaminopimeloyl-D-alanyl-D-alanine + di-trans,octa-cis-undecaprenyl phosphate = di-trans,octa-cis-undecaprenyl diphospho-N-acetyl-alpha-D-muramoyl-L-alanyl-D-glutamyl-meso-2,6-diaminopimeloyl-D-alanyl-D-alanine + UMP [RHEA:28386]
Member: undecaprenyldiphospho-muramoylpentapeptide beta-N-acetylglucosaminyltransferase (EC 2.4.1.227). Genes: murG (ME3_00515, J0R6X1)
  di-trans,octa-cis-undecaprenyl diphospho-N-acetyl-alpha-D-muramoyl-L-alanyl-D-glutamyl-meso-2,6-diaminopimeloyl-D-alanyl-D-alanine + UDP-N-acetyl-alpha-D-glucosamine = di-trans,octa-cis-undecaprenyl diphospho-[N-acetyl-alpha-D-glucosaminyl-(1->4)]-N-acetyl-alpha-D-muramoyl-L-alanyl-D-glutamyl-meso-2,6-diaminopimeloyl-D-alanyl-D-alanine + UDP + H(+) [RHEA:31227]
Other members. Genes: ME3_00469 (J0ZRT7), murJ (ME3_01040, J1JUF9), ME3_00240 (J1K3G6), ME3_00253 (J1K4E9)
